Organism: Schrenkiella parvula
Source: MapMan bin assignment (PLAZA 5.0)

PH-sensor protein (1):
Sp1g33560

Xanthophyll cycle (2):
Sp2g29640, Sp1g07210

Regulatory protein (1):
SpUn0001_0400

Regulatory protein (1):
Sp7g28920

MapMan bin: Photosynthesis > photophosphorylation > photosystem II > photosynthetic acclimation > non-photochemical quenching (NPQ) > qE/qZ-type quenching
Identifier: 1.1.1.5.3.1
Parent bin: Photosynthesis > photophosphorylation > photosystem II > photosynthetic acclimation > non-photochemical quenching (NPQ)
Child terms with annotated genes: Photosynthesis > photophosphorylation > photosystem II > photosynthetic acclimation > non-photochemical quenching (NPQ) > qE/qZ-type quenching > pH-sensor protein (PsbS) (1); Photosynthesis > photophosphorylation > photosystem II > photosynthetic acclimation > non-photochemical quenching (NPQ) > qE/qZ-type quenching > xanthophyll cycle (2); Photosynthesis > photophosphorylation > photosystem II > photosynthetic acclimation > non-photochemical quenching (NPQ) > qE/qZ-type quenching > regulatory protein (FLAP1) (1); Photosynthesis > photophosphorylation > photosystem II > photosynthetic acclimation > non-photochemical quenching (NPQ) > qE/qZ-type quenching > regulatory protein (DLDG1) (1)
